# Tyrosine metabolism - Leishmania panamensis
KEGG pathway lpan00350
Organism: Leishmania panamensis (Eukaryotes > Protists > Euglenozoa > Kinetoplasts)
Genes are placed on KEGG's reference pathway by orthology. The organism may not use every step.
Only part of this genome's gene assignments is listed here.
Class: Metabolism > Amino acid metabolism

[Reactions]
L-Tyrosine <=> 3-(4-Hydroxyphenyl)pyruvate. L-Tyrosine + 2-Oxoglutarate <=> 3-(4-Hydroxyphenyl)pyruvate + L-Glutamate (R00734, EC 2.6.1.5). Catalysed by tyrosine aminotransferase: TAT (LPMP_352430).
3,4-Dihydroxy-L-phenylalanine => Dopamine. 3,4-Dihydroxy-L-phenylalanine <=> Dopamine + CO2 (R02080, EC 4.1.1.28). Catalysed by aromatic-L-amino-acid/L-tryptophan decarboxylase: LPMP_302430.
L-Tyrosine => Tyramine. L-Tyrosine <=> Tyramine + CO2 (R00736, EC 4.1.1.28). Catalysed by aromatic-L-amino-acid/L-tryptophan decarboxylase: LPMP_302430.
Succinate semialdehyde => Succinate. Succinate semialdehyde + NAD+ + H2O <=> Succinate + NADH + H+ (R00713, EC 1.2.1.16). Catalysed by succinate-semialdehyde dehydrogenase / glutarate-semialdehyde dehydrogenase: LPMP_351810.
Succinate semialdehyde => Succinate. Succinate semialdehyde + NADP+ + H2O <=> Succinate + NADPH + H+ (R00714, EC 1.2.1.16, 1.2.1.79). Catalysed by succinate-semialdehyde dehydrogenase / glutarate-semialdehyde dehydrogenase: LPMP_351810.
